EMBL GEMs Rhodococcus kunmingensis DSM 45001: Pyrimidine metabolism
Organism: Rhodococcus kunmingensis DSM 45001
3 reactions and 2 genes.
The model file names no subsystems; reactions are grouped by the subsystem or pathway that their identifiers have in BiGG, VMH, KEGG or MetaCyc, so a group may be only a fragment of its pathway.

reaction | equation | compartment | EC | gene rule | PMID
DCTPD2: DCTP deaminase | CTP + H+ + H2O → Ammonium + UTP | cytosol | 3.5.4.13 | WP_068275564.1 | -
ITCY: ITP:cytidine 5'-phosphotransferase | Cytidine + ITP → CMP + H+ + IDP | cytosol | 2.7.1.48 | WP_084435998.1 | -
URIK3: Uridine kinase (ITP:Uridine) | ITP + Uridine → H+ + IDP + UMP | cytosol | 2.7.1.48 | WP_084435998.1 | -